SHC-mediated cascade:FGFR4

Organism: Drosophila melanogaster
Source: Reactome R-DME-5654719

Inferred computationally, by protein orthology, from the curated human pathway; names of forms and residue numbers follow that pathway's proteins.

Parent pathway: Downstream signaling of activated FGFR4

PMID: 9045692, 8264585, 15863030, 7559490, 9480847, 18840094

Steps in order:

Step 1: Activated FGFR4 binds SHC1
Reaction: Shc(156-583) [cytosol] + Activated FGFR4 [plasma membrane] → Activated FGFR4:SHC1 [plasma membrane]
Where:
  Activated FGFR4 = any of Activated FGFR4 homodimer, Activated FGFR4 bound to FGF19:BetaKlotho
  Activated FGFR4 homodimer = complex of 2 bnl(31-206), 2 Homologues of p-5Y-FGFR4, HS
  Homologues of p-5Y-FGFR4 = any of p-5Y-FGFR4 (htl), p-5Y-FGFR4 (btl)
  p-5Y-FGFR4 (htl): with O4'-phospho-L-tyrosine at 643, O4'-phospho-L-tyrosine at 642, O4'-phospho-L-tyrosine at 719, O4'-phospho-L-tyrosine at 754, O4'-phospho-L-tyrosine at 764
  p-5Y-FGFR4 (btl): with O4'-phospho-L-tyrosine at 643, O4'-phospho-L-tyrosine at 642, O4'-phospho-L-tyrosine at 719, O4'-phospho-L-tyrosine at 754, O4'-phospho-L-tyrosine at 764
  HS = heparan sulfate
  Activated FGFR4 bound to FGF19:BetaKlotho = complex of 2 KLB (CG9701), 2 Homologues of p-5Y-FGFR4, 2 bnl(25-216)
  Activated FGFR4:SHC1 = complex of Shc(156-583), Activated FGFR4
PMID: 9045692, 7559490, 9480847, 18840094
Follows, from another pathway: Autocatalytic phosphorylation of FGFR4 (in FGFR4 ligand binding and activation); Autocatalytic phosphorylation of BetaKlotho-bound FGFR4 (in betaKlotho-mediated ligand binding)
Followed by: step 2

Step 2: Activated FGFR4 phosphorylates SHC1
Reaction: 3 ATP [cytosol] + Activated FGFR4:SHC1 [plasma membrane] → 3 ADP [cytosol] + Activated FGFR4:pY-SHC1 [plasma membrane]
Enzyme or catalyst: Activated FGFR4:SHC1 [plasma membrane], protein tyrosine kinase activity (EC 2.7.10.2)
Where:
  Activated FGFR4:pY-SHC1 = complex of phospho-Shc(156-583) {O4'-phospho-L-tyrosine at 194, O4'-phospho-L-tyrosine at 195, O4'-phospho-L-tyrosine at 272}, Activated FGFR4
PMID: 9045692, 8264585, 7559490, 18840094
Followed by: step 3

Step 3: Activated FGFR4:p-SHC1 binds GRB2:SOS1
Reaction: GRB2-1:SOS1 [cytosol] + Activated FGFR4:pY-SHC1 [plasma membrane] → Activated FGFR4:pY-SHC1:GRB2:SOS1 [plasma membrane]
Where:
  GRB2-1:SOS1 = complex of drk(1-217), Sos
  Activated FGFR4:pY-SHC1:GRB2:SOS1 = complex of GRB2-1:SOS1, Activated FGFR4:pY-SHC1
PMID: 9045692, 7559490, 9480847
Followed by: step 4
Leads on, in another pathway, to: RAS GEFs promote RAS nucleotide exchange (in RAF/MAP kinase cascade)

Step 4: Activated FGFR4:p-SHC1:GRB2:SOS1 activates RAS nucleotide exchange
Reaction: p21 RAS:GDP [plasma membrane] + GTP [cytosol] → p21 RAS:GTP [plasma membrane] + GDP [cytosol]
Enzyme or catalyst: Activated FGFR4:pY-SHC1:GRB2:SOS1 [plasma membrane], guanyl-nucleotide exchange factor activity
Where:
  p21 RAS:GDP = complex of mature p21 RAS, GDP
  mature p21 RAS = any of S-Farn-Me-PalmS KRAS4A (Ras85D), S-Farn-Me PalmS NRAS (Ras85D), S-Farn-Me-2xPalmS HRAS (Ras85D), S-Farn-Me KRAS4B (Ras85D)
  S-Farn-Me-PalmS KRAS4A (Ras85D): with S-farnesyl-L-cysteine methyl ester at 186, S-palmitoyl-L-cysteine at 180
  S-Farn-Me PalmS NRAS (Ras85D): with S-farnesyl-L-cysteine methyl ester at 186, S-palmitoyl-L-cysteine at 181
  S-Farn-Me-2xPalmS HRAS (Ras85D): with S-farnesyl-L-cysteine methyl ester at 186, S-palmitoyl-L-cysteine at 181, S-palmitoyl-L-cysteine at 184
  S-Farn-Me KRAS4B (Ras85D): with S-farnesyl-L-cysteine methyl ester at 185
  p21 RAS:GTP = complex of mature p21 RAS, GTP
PMID: 8493579

Genes (8): CG9701, Ras85D, Shc, Sos, bnl, btl, drk, htl